One subsystem of AGORA2 Corynebacterium casei LMG S 19264, a genome-scale metabolic model of Corynebacterium casei LMG S 19264, version 2.01: 5 reactions and 4 genes.

1. Propanoate:CoA ligase (AMP-forming) irreversible
   ATP + H+ + Propionate => Propinol adenylate + Diphosphate  (cytosol)
   Genes: CCASEI_RS04135

2. Propinol Adenylate:Coa Ligase (AMP-Forming) Ec:6.2.1.17 Ec:6.2.1.1
   Propinol adenylate + CoA <=> AMP + H+ + Propanoyl-CoA  (cytosol)
   Genes: CCASEI_RS04135

3. ATP:(R)-Glycerate 3-Phosphotransferase Ec:2.7.1.31
   ATP + D-glycerate => 3-Phospho-D-glycerate + ADP + H+  (cytosol)
   Genes: CCASEI_RS05780 or CCASEI_RS10520

4. Isocitrate:NADP+ Oxidoreductase (Decarboxylating) Ec:1.1.1.42
   Isocitrate + NADP+ <=> oxalatosuccinate(3-) + H+ + NADPH  (cytosol)
   Genes: CCASEI_RS03340

5. Oxalosuccinate:NADP+ Oxidoreductase (Decarboxylating) Ec:1.1.1.42
   oxalatosuccinate(3-) + H+ => 2-Oxoglutarate + CO2  (cytosol)
   Genes: CCASEI_RS03340

Genes: CCASEI_RS03340, CCASEI_RS04135, CCASEI_RS05780, CCASEI_RS10520

Subsystem: Unassigned